KBase model GCF_000015765.1, a genome-scale metabolic model of Methanocorpusculum labreanum Z: subsystems with one or two reactions
The model file names no subsystems; reactions are grouped by the subsystem or pathway that their identifiers have in BiGG, VMH, KEGG or MetaCyc, so a group may be only a fragment of its pathway.

Oxidative Phosphorylation
- FADH2 + Ubiquinone-8 => FAD + H+ + Ubiquinol-8 in the cytosol. succinate dehyrdogenase, encoded by tfrB and tfrA.

(aminomethyl)phosphonate degradation
- H2O + PPi => 2 Phosphate + H+ in the cytosol. diphosphate phosphohydrolase (EC 3.6.1.1), encoded by MLAB_RS06215.

Transport, extracellular
- L-Proline [extracellular space] + Na+ [extracellular space] <=> L-Proline [cytosol] + Na+ [cytosol]. Na+/Proline-L symporter, encoded by putP and MLAB_RS05630.
- Ca2+ [extracellular space] + H+ [cytosol] => Ca2+ [cytosol] + H+ [extracellular space]. calcium transport in/out via proton antiporter (EC 2.A.19.-.-), no gene assigned.

Glycerolipid metabolism
- NAD + Glycerol <=> NADH + H+ + Glycerone in the cytosol. glycerol:NAD+ 2-oxidoreductase (EC 1.1.1.6), encoded by MLAB_RS08790.
- H2O + NAD + D-Glyceraldehyde => NADH + 2 H+ + Glycerate in the cytosol. D-Glyceraldehyde:NAD+ oxidoreductase (EC 1.2.1.3), encoded by MLAB_RS04350 and MLAB_RS02040.

Transport, Vacuolar
- H2O [cytosol] => H2O [extracellular space]. H2Ot5, no gene assigned.
- L-Glutamate [extracellular space] + H+ [extracellular space] <=> L-Glutamate [cytosol] + H+ [cytosol]. GLUt2, encoded by MLAB_RS05665.

Inositol phosphate metabolism
- H2O + Inositol 1-phosphate => Phosphate + L-Inositol in the cytosol. 1D-myo-Inositol 1-phosphate phosphohydrolase (EC 3.1.3.25), encoded by MLAB_RS02265.
- H2O + Inositol 4-phosphate => Phosphate + L-Inositol in the cytosol. 1D-myo-Inositol 4-phosphate phosphohydrolase (EC 3.1.3.25), encoded by MLAB_RS02265.

Purine and Pyrimidine Biosynthesis
- S-Dihydroorotate + Menaquinone 8 => Orotate + Menaquinol 8 in the cytosol. dihydroorotic acid (menaquinone-8) (EC 1.3.3.1), encoded by MLAB_RS03125 and MLAB_RS03130.

Peptidoglycan Metabolism
- ATP + NH3 + Undecaprenyl-diphospho-N-acetylmuramoyl-(N-acetylglucosamine)-L-alanyl-D-glutamyl-L-lysyl-D-alanyl-D-alanine => ADP + Phosphate + H+ + Undecaprenyl-diphospho-N-acetylmuramoyl-(N-acetylglucosamine)-L-alanyl-D-glutaminyl-L-lysyl-D-alanyl-D-alanine in the cytosol. Undecaprenyl-diphospho-N-acetylmuramoyl-(N-acetylglucosamine)- (EC 6.3.1.2), encoded by MLAB_RS04555 and glnA.

Aminobenzoate degradation
- H2O + Benzamide => NH3 + Benzoate in the cytosol. Acylamide aminohydrolase (EC 3.5.1.4), encoded by MLAB_RS07590.

Synthesis and degradation of ketone bodies
- H2O + Acetyl-CoA + Acetoacetyl-CoA => CoA + H+ + HMG-CoA in the cytosol. acetyl-CoA:acetoacetyl-CoA C-acetyltransferase (thioester-hydrolysing, carboxymethyl-forming) (EC 2.3.3.10, 4.1.3.5), encoded by MLAB_RS08600.

Pentose and glucuronate interconversions
- UTP + Glucose-1-phosphate <=> PPi + UDP-glucose in the cytosol. UTP:alpha-D-glucose-1-phosphate uridylyltransferase (EC 2.7.7.9), encoded by galU.

superpathway of chorismate metabolism
- H2O + GTP => Formate + H+ + 7,8-Dihydroneopterin 3'-triphosphate in the cytosol. GTP 7,8-8,9-dihydrolase (EC 3.5.4.16), encoded by mptA.
- 1-4-Dihydroxy-2-naphthoate + Farnesylfarnesylgeraniol => CO2 + PPi + 2-Demethylmenaquinol 8 in the cytosol. 1,4-dihydroxy-2-naphthoate octaprenyltransferase (EC 2.5.1.74), no gene assigned.

Lysine degradation
- 2-Oxo-6-aminocaproate => H2O + H+ + delta1-Piperideine-2-carboxylate in the cytosol. 6-Amino-2-oxohexanoate cyclation, no gene assigned.
- L-Lysine <=> L-beta-Lysine in the cytosol. L-Lysine 2,3-aminomutase (EC 5.4.3.2), encoded by kamA.

Galactose metabolism
- UDP-glucose <=> UDP-galactose in the cytosol. UDPglucose 4-epimerase (EC 5.1.3.2), encoded by MLAB_RS07555 and MLAB_RS04800 and MLAB_RS04395.

Citric Acid Cycle
- Fumarate + Menaquinol 8 <=> Succinate + Menaquinone 8 in the cytosol. fumarate reductase (EC 1.3.99.1), encoded by tfrA or (tfrB and tfrA).
- Fumarate + 2-Demethylmenaquinol 8 <=> Succinate + 2-Demethylmenaquinone 8 in the cytosol. fumarate reductase (EC 1.3.99.1), encoded by tfrA or (tfrB and tfrA).

rubber biosynthesis
- Isopentenyldiphosphate + Farnesyldiphosphate => PPi + H+ + trans,trans,cis-Geranylgeranyl diphosphate in the cytosol. Farnesyl diphosphate:Isopentenyl diphosphate farnesyl cistransferase (EC 2.5.1.-), encoded by MLAB_RS00660.

Glutathione metabolism
- H2O + Cys-Gly <=> Glycine + L-Cysteine in the cytosol. L-cysteinylglycine dipeptidase (EC 3.4.11.1, 3.4.11.2, 3.4.11.23), encoded by map or MLAB_RS06040.
- L-Glutamate + Cys-Gly => H2O + GSH in the cytosol. glutathione gamma-glutamylaminopeptidase (EC 2.3.2.2, 3.4.19.13), no gene assigned.

Butanoate metabolism
- ATP + CoA + Acetoacetate => PPi + AMP + H+ + Acetoacetyl-CoA in the cytosol. Acetoacetate:CoA ligase (AMP-forming) (EC 6.2.1.16), encoded by MLAB_RS06500 and MLAB_RS06505 and MLAB_RS00125 and MLAB_RS06495.

Starch and sucrose metabolism
- CTP + Glucose-1-phosphate <=> PPi + CDP-glucose in the cytosol. CTP:alpha-D-glucose-1-phosphate cytidylyltransferase (EC 2.7.7.33), encoded by rfbF.

Vitamin B6 metabolism
- H2O + 4-(Phosphonooxy)-threonine => Phosphate + 4-Hydroxy-L-threonine in the cytosol. O-Phospho-4-hydroxy-L-threonine phospho-lyase (adding water) (EC 4.2.3.1), encoded by thrC.
- L-Glutamine + Glyceraldehyde3-phosphate + D-Ribulose5-phosphate => 3 H2O + Phosphate + Pyridoxal phosphate + L-Glutamate + H+ in the cytosol. Pyridoxal 5-phosphate synthase, encoded by pdxT or pdxS.

aerobic respiration I (cytochrome c)
- Succinate + Ubiquinone-8 <=> Fumarate + Ubiquinol-8 in the cytosol. fumarate reductase complex (i.e. FRD, involved in anaerobic respiration, repressed in aerobic respiration) (EC 1.3.5.1, 1.3.99.1), encoded by tfrA or (tfrB and tfrA).

Benzoate degradation
- H+ + 4-Carboxymuconolactone => CO2 + 3-oxoadipate-enol-lactone in the cytosol. 4-Carboxymuconolactone carboxy-lyase (EC 4.1.1.44), encoded by MLAB_RS00640.

Fatty acid elongation
- Acetyl-CoA + Butyryl-CoA <=> CoA + 3-Oxohexanoyl-CoA in the cytosol. butanoyl-CoA:acetyl-CoA C-butanoyltransferase (EC 2.3.1.16, 2.3.1.9), encoded by MLAB_RS08595.

long-chain fatty acid activation
- ATP + CoA + ocdca <=> PPi + AMP + H+ + strcoa in the cytosol. acyl-coenzyme A ligase (EC 6.2.1.3), encoded by MLAB_RS06500 and MLAB_RS06505 and MLAB_RS00125 and MLAB_RS06495.
- ATP + CoA + Myristic acid => PPi + AMP + H+ + Myristoyl-CoA in the cytosol. acyl-coenzyme A ligase (EC 6.2.1.3), encoded by MLAB_RS06500 and MLAB_RS00125 and MLAB_RS06495 and MLAB_RS06505.

Central Metabolism
- CO2 + H+ + Succinyl-CoA + Reducedferredoxin <=> CoA + 2-Oxoglutarate + Oxidizedferredoxin in the cytosol. 2-oxoglutarate synthase (rev) (EC 1.2.7.3), encoded by MLAB_RS02555 or MLAB_RS02565 or MLAB_RS02560 or MLAB_RS02550.

Carbon fixation pathways in prokaryotes
- Fumarate + FADH2 => FAD + Succinate + H+ in the cytosol. Succinate:(acceptor) oxidoreductase (EC 1.3.99.1), encoded by tfrB and tfrA.

Channel-type facilitator
- H+ [extracellular space] + K+ [cytosol] <=> H+ [cytosol] + K+ [extracellular space]. potassium transport out via proton antiport (EC 2.A.37.-.-), encoded by MLAB_RS00900 or MLAB_RS07895.

Styrene degradation
- H2O + Acrylamide => NH3 + Acrylate in the cytosol. AMID5 (EC 3.5.1.4), encoded by MLAB_RS07590.

beta-Alanine metabolism
- L-Aspartate + H+ => CO2 + beta-Alanine in the cytosol. L-aspartate 1-carboxy-lyase (beta-alanine-forming) (EC 4.1.1.11, 4.1.1.15), no gene assigned.
- NADH + 2 H+ + beta-Alanine <=> H2O + NAD + 3-Aminopropanal in the cytosol. 3-aminopropanal:NAD+ oxidoreductase (EC 1.2.1.-, 1.2.1.19, 1.2.1.3), encoded by MLAB_RS04350 and MLAB_RS02040.

arsenic detoxification (mammals)
- Arsenite [cytosol] <=> Arsenite [extracellular space]. arsenite transporter via uniport, encoded by MLAB_RS03750.

superpathway of histidine, purine, and pyrimidine biosynthesis
- S-Dihydroorotate + Ubiquinone-8 => Orotate + Ubiquinol-8 in the cytosol. (S)-dihydroorotate:quinone oxidoreductase (EC 1.3.3.1, 1.3.5.2), encoded by MLAB_RS03125 and MLAB_RS03130.

Tryptophan metabolism
- H2O + Indole-3-acetamide => NH3 + Indoleacetate in the cytosol. Indole-3-acetamide amidohydrolase (EC 3.5.1.4), encoded by MLAB_RS07590.

Fructose and mannose metabolism
- D-mannose-6-phosphate <=> D-Mannose1-phosphate in the cytosol. D-Mannose 6-phosphate 1,6-phosphomutase (EC 5.4.2.8), encoded by glmM and MLAB_RS03505.

Fatty acid activation
- ATP + CoA + octadecenoate <=> PPi + AMP + Octadecenoyl-CoA in the cytosol. fatty-acid--CoA ligase (octadecenoate), encoded by MLAB_RS06500 and MLAB_RS06505 and MLAB_RS00125 and MLAB_RS06495.

Toluene degradation
- H2O + NADP + p-Hydroxybenzaldehyde => NADPH + 2 H+ + 4-Hydroxybenzoate in the cytosol. 4-Hydroxybenzaldehyde:NADP+ oxidoreductase (EC 1.2.1.7), no gene assigned.

Chloroalkane and chloroalkene degradation
- H2O + NAD + Formaldehyde => NADH + Formate + 2 H+ in the cytosol. Formaldehyde:NAD+ oxidoreductase (EC 1.2.1.46), no gene assigned.

Lipid A-core biosynthesis (E. coli K-12)
- 3 H+ + kdo2-lipid a + ADP-L-glycero-D-manno-heptose => ADP + heptosyl-kdo2-lipidA in the cytosol. heptosyltransferase I (LPS core synthesis) (EC 2.4.-.-), no gene assigned.
- ADP-L-glycero-D-manno-heptose + heptosyl-kdo2-lipidA => ADP + heptosyl-heptosyl-kdo2-lipidA in the cytosol. heptosyltransferase II (LPS core synthesis) (EC 2.-.-.-), no gene assigned.

Fatty Acid Metabolism
- 2 H2O + NADP + Octadecenoyl-CoA => NADPH + O2 + 2 H+ + strcoa in the cytosol. stearoyl-CoA desaturase (n-C18:0CoA -> n-C18:1CoA), no gene assigned.

D-Alanine metabolism
- ATP + 2 D-Alanine => ADP + Phosphate + H+ + Ala-Ala in the cytosol. D-AlanineD-Alanine ligase (ADP-forming) (EC 6.3.2.4), no gene assigned.

Nucleotide Metabolism
- AMP + Triphosphate => ADP + PPi in the cytosol. adenylate kinase (Inorganic triphosphate), no gene assigned.

superpathway of (Kdo)2-lipid A biosynthesis
- D-Ribulose5-phosphate => D-Arabinose5-phosphate in the cytosol. D-arabinose-5-phosphate aldose-ketose-isomerase (EC 5.3.1.13), no gene assigned.

Cell Envelope Biosynthesis
- ACP + hexadecenoate => H2O + Hexadecenoyl-ACP in the cytosol. fatty-acyl-ACP hydrolase (EC 3.1.2.14), no gene assigned.
- ACP + tetradecenoate => H2O + Tetradecenoyl-ACP in the cytosol. fatty-acyl-ACP hydrolase (EC 3.1.2.14), no gene assigned.

Caffeine metabolism
- H2O + NADP + Formaldehyde + XAN => NADPH + O2 + H+ + 3-Methylxanthine in the cytosol. rxn07758 (EC 1.13.12.-), no gene assigned.
- H2O + NADP + Formaldehyde + 3-Methylxanthine => NADPH + O2 + H+ + Theophylline in the cytosol. rxn07764 (EC 1.13.12.-), no gene assigned.

L-leucine degradation I
- NAD + CoA + 4MOP => NADH + CO2 + Isovaleryl-CoA in the cytosol. 4-methyl-2-oxopentanoate:NAD+ oxidoreductase (CoA-mehtylpropanoylating) (EC 1.2.1.25), no gene assigned.

L-lysine biosynthesis I
- Pyruvate + L-Aspartate4-semialdehyde => 2 H2O + H+ + Dihydrodipicolinate in the cytosol. L-Aspartate-4-semialdehyde hydro-lyase (adding pyruvate and cyclizing) (EC 4.2.1.52), no gene assigned.

Threonine and Lysine Metabolism
- NADPH + NH3 + 2 H+ + tetrahydrodipicolinate => NADP + meso-2,6-Diaminopimelate in the cytosol. diaminopimelate dehydrogenase, no gene assigned.

Carbon fixation in photosynthetic organisms
- Phosphate + D-fructose-6-phosphate => H2O + Acetylphosphate + D-Erythrose4-phosphate in the cytosol. D-fructose-6-phosphate D-erythrose-4-phosphate-lyase (adding phosphate; acetyl-phosphate-forming) (EC 4.1.2.22), no gene assigned.

Fatty acid synthesis
- 8 H2O + 16 NADP + 7 CO2 + 7 ACP + Octadecanoyl-ACP => 16 NADPH + 15 H+ + Acetoacetyl-ACP + 7 Malonyl-acyl-carrierprotein- in the cytosol. Fatty acid biosynthesis (n-C18:0), no gene assigned.

L-isoleucine degradation I
- NAD + CoA + 3MOP => NADH + CO2 + 2-Methylbutyryl-CoA in the cytosol. (S)-3-methyl-2-oxopentanoate:NAD+ 2-oxidoreductase (CoA-methylbutanoylating) (EC 1.2.1.-, 1.2.1.25), no gene assigned.

Teichoic acid biosynthesis
- Isopentenyldiphosphate + all-trans-Hexaprenyl diphosphate => PPi + H+ + all-trans-Heptaprenyl diphosphate in the cytosol. trans-hexaprenyltranstransferase (EC 2.5.1.-, 2.5.1.30), no gene assigned.

Valine, leucine, and isoleucine metabolism
- NAD + 2-Isopropylmalate => NADH + CO2 + 4MOP in the cytosol. 3-isopropylmalate dehydrogenase, no gene assigned.